L-alanine degradation via dehydrogenase pathway in Neobacillus piezotolerans

Class: Amino-acid degradation. Proteins placed by automatic annotation (unreviewed entries).

Sub-pathway: NH(3) and pyruvate from L-alanine
Step 1 of 1: alanine dehydrogenase (EC 1.4.1.1). Genes: ald (DRW41_14345, A0A3D8GNY9)
  L-alanine + NAD(+) + H2O = pyruvate + NH4(+) + NADH + H(+) [RHEA:18405]
